Organism: Cucumis sativus
Source: MapMan bin assignment (MapMan store resource 536)

Genes assigned to this bin (1):
- csav3_4g000690

MapMan bin: RNA processing > organelle machinery > RNA modification > C-to-U RNA editing > PPR-type RNA editing factor activities > RNA editing factor (MEF35)
Identifier: 16.6.2.2.4.25
Parent bin: RNA processing > organelle machinery > RNA modification > C-to-U RNA editing > PPR-type RNA editing factor activities
